# Chloroalkane and chloroalkene degradation - Hymenobacter latericius
KEGG pathway hyq00625
Organism: Hymenobacter latericius (Prokaryotes > Bacteria > Bacteroidota > Hymenobacter)
The steps and any description are KEGG's general ones. This genome's genes are matched to them by orthology.
Only part of this genome's gene assignments is listed here.
Class: Metabolism > Xenobiotics biodegradation and metabolism

[Reactions]
* Chloroacetaldehyde => Chloroacetic acid. Chloroacetaldehyde + NAD+ + H2O <=> Chloroacetic acid + NADH + H+ (R05286, EC 1.2.1.3). Catalysed by aldehyde dehydrogenase (NAD+): OIS50_12885.
* trans-3-Chloroallyl aldehyde => trans-3-Chloroacrylic acid. trans-3-Chloroallyl aldehyde + H2O <=> trans-3-Chloroacrylic acid + 2 H+ (R05237, EC 1.2.1.3). Catalysed by aldehyde dehydrogenase (NAD+): OIS50_12885.
* cis-3-Chloroallyl aldehyde => cis-3-Chloroacrylic acid. cis-3-Chloroallyl aldehyde + H2O <=> cis-3-Chloroacrylic acid + 2 H+ (R05238, EC 1.2.1.3). Catalysed by aldehyde dehydrogenase (NAD+): OIS50_12885.
